Organism: Candidatus Viadribacter manganicus A272, genome GCF_001679665.1 (Alphaproteobacteria); 2 of 3 orthologous groups of one pathway present.

- SrkA, Homoserine kinase (COG2334; EC 2.7.1.39): ATE48_RS03355 (WP_066767786.1, 318 aa)
  L-homoserine + ATP = O-phospho-L-homoserine + ADP + H(+)
- ThrC, Threonine synthase (COG0498; EC 4.2.3.1): ATE48_RS16455 (WP_066773414.1, 472 aa)
  O-phospho-L-homoserine + H2O = L-threonine + phosphate
Not found in this genome: ThrB (COG0083)

Pathway or system: Threonine biosynthesis.
